Organism: Schistosoma mansoni. Proteins placed by automatic annotation (unreviewed entries).

Sub-pathway: L-glutamate 5-semialdehyde from L-glutamate
Step 2 of 2: glutamate-5-semialdehyde dehydrogenase (EC 1.2.1.41); glutamate 5-kinase (EC 2.7.2.11). Genes: A0A3Q0KNY0
  L-glutamate 5-semialdehyde + phosphate + NADP(+) = L-glutamyl 5-phosphate + NADPH + H(+) [RHEA:19541]
  L-glutamate + ATP = L-glutamyl 5-phosphate + ADP [RHEA:14877]

Sub-pathway: L-glutamate 5-semialdehyde from L-ornithine
Step 1 of 1: ornithine aminotransferase (EC 2.6.1.13). Genes: A7UAX6, A7UAX7, A0A3Q0KBD1
  a 2-oxocarboxylate + L-ornithine = L-glutamate 5-semialdehyde + an L-alpha-amino acid [RHEA:13877]

Not placed at a step:
Other members. Genes: G4V8Z5

Pathway: L-proline biosynthesis (amino-acid biosynthesis) in Schistosoma mansoni.
